One subsystem of AGORA2 Spiroplasma culicicola AES 1, a genome-scale metabolic model of Spiroplasma culicicola AES 1, version 2.01: 16 reactions and 7 genes.

1. CTP Synthase (Glutamine), EC 6.3.4.2
   ATP + L-glutamine + H2O + UTP => ADP + CTP + L-glutamate + 2 H+ + phosphate  (cytosol)
   Genes: SCULI_RS05285
   Rhea 26429; KEGG R00573; MetaNetX MNXR96945

2. Uridine Kinase (ATP:Uridine), EC 2.7.1.213, 2.7.1.48
   ATP + Uridine => ADP + H+ + UMP  (cytosol)
   Genes: SCULI_RS02625
   KEGG R00964; MetaNetX MNXR105162

3. cytidine kinase (dCTP:Cytidine), EC 2.7.1.48
   Cytidine + dCTP => CMP + dCDP + H+  (cytosol)
   Genes: SCULI_RS02625
   MetaNetX MNXR73903

4. cytidine kinase (dUTP:Cytidine), EC 2.7.1.48
   Cytidine + dUTP => CMP + dUDP + H+  (cytosol)
   Genes: SCULI_RS02625
   MetaNetX MNXR73904

5. cytidine kinase (dATP:Cytidine), EC 2.7.1.48
   Cytidine + dATP => CMP + dADP + H+  (cytosol)
   Genes: SCULI_RS02625
   MetaNetX MNXR59265

6. cytidine kinase (dGTP:Cytidine), EC 2.7.1.48
   Cytidine + dGTP => CMP + dGDP + H+  (cytosol)
   Genes: SCULI_RS02625
   MetaNetX MNXR73843

7. cytidine kinase (dTTP:Cytidine), EC 2.7.1.48
   Cytidine + dTTP => CMP + dTDP + H+  (cytosol)
   Genes: SCULI_RS02625
   MetaNetX MNXR73844

8. uridine kinase (GTP:Uridine), EC 2.7.1.48
   GTP + Uridine => GDP + H+ + UMP  (cytosol)
   Genes: SCULI_RS02625
   KEGG R00968; MetaNetX MNXR105163

9. uridine kinase (ITP:Uridine), EC 2.7.1.48
   ITP(3-) + Uridine => H+ + IDP(3-) + UMP  (cytosol)
   Genes: SCULI_RS02625
   KEGG R00970; MetaNetX MNXR105164

10. uridine kinase (UTP:Uridine), EC 2.7.1.48
   Uridine + UTP => H+ + UDP + UMP  (cytosol)
   Genes: SCULI_RS02625
   MetaNetX MNXR73712

11. uridine kinase (dCTP:Uridine), EC 2.7.1.48
   dCTP + Uridine => dCDP + H+ + UMP  (cytosol)
   Genes: SCULI_RS02625
   MetaNetX MNXR73895

12. uridine kinase (dUTP:Uridine), EC 2.7.1.48
   dUTP + Uridine => dUDP + H+ + UMP  (cytosol)
   Genes: SCULI_RS02625
   MetaNetX MNXR73896

13. uridine kinase (dATP:Uridine), EC 2.7.1.48
   dATP + Uridine => dADP + H+ + UMP  (cytosol)
   Genes: SCULI_RS02625
   MetaNetX MNXR59266

14. uridine kinase (dGTP:Uridine), EC 2.7.1.48
   dGTP + Uridine => dGDP + H+ + UMP  (cytosol)
   Genes: SCULI_RS02625
   MetaNetX MNXR73814

15. uridine kinase (dTTP:Uridine), EC 2.7.1.48
   dTTP + Uridine => dTDP + H+ + UMP  (cytosol)
   Genes: SCULI_RS02625
   MetaNetX MNXR73845

16. yUMP synthetase, EC 4.2.1.70
   alpha-D-Ribose 5-phosphate + uracil <=> H2O + Pseudouridine 5-phosphate  (cytosol)
   Genes: (SCULI_RS02140 and SCULI_RS04775) or (unknown gene and SCULI_RS03900 and unknown genes and SCULI_RS00620 and SCULI_RS01600)
   MetaNetX MNXR70083

Genes: SCULI_RS05285, SCULI_RS02625, SCULI_RS02140, SCULI_RS04775, SCULI_RS03900, SCULI_RS00620, SCULI_RS01600

Subsystem: Pyrimidine synthesis